# Protein digestion and absorption - Neogale vison (American mink)
KEGG pathway nvs04974
Organism: Neogale vison (American mink) (Eukaryotes > Animals > Mammals > Carnivora)
The steps and any description are KEGG's general ones. This genome's genes are matched to them by orthology.
Class: Organismal Systems > Digestive system

## Interactions and regulation (reference wiring, genes placed by orthology)
  Hydrochloric acid activates 122912974 [PGA]/122912976 [PGA].

## Genes
  DPP4 (122902535): dipeptidyl peptidase 4 isoform X1 [K01278; EC 3.4.14.5]
  PRCP (122912538): lysosomal Pro-X carboxypeptidase [K01285; EC 3.4.16.2]
  CPB1 (122910443): carboxypeptidase B [K01291; EC 3.4.17.2]
  CPA2 (122904125): carboxypeptidase A2 [K01298; EC 3.4.17.15]
  CPB2 (122907852): carboxypeptidase B2 [K01300; EC 3.4.17.20]
  122911479: chymotrypsinogen B-like [K01310; EC 3.4.21.1]
  122911487: chymotrypsinogen 2-like [K01310; EC 3.4.21.1]
  122913743: chymotrypsinogen 2-like isoform X1 [K01310; EC 3.4.21.1]
  122913744: chymotrypsinogen 2 [K01310; EC 3.4.21.1]
  122904146: cationic trypsin-like [K01312; EC 3.4.21.4]
  122904147: cationic trypsin-like [K01312; EC 3.4.21.4]
  122904148: cationic trypsin [K01312; EC 3.4.21.4]
  122905152: anionic trypsin [K01312; EC 3.4.21.4]
  122898604: proproteinase E [K01345; EC 3.4.21.70]
  MME (122908622): neprilysin [K01389; EC 3.4.24.11]
  MEP1A (122899584): LOW QUALITY PROTEIN: meprin A subunit alpha [K01395; EC 3.4.24.18]
  122912320: sodium/potassium-transporting ATPase subunit gamma-like isoform X1 [K01538]
  ATP1A1 (122900372): sodium/potassium-transporting ATPase subunit alpha-1 [K01539; EC 7.2.2.13]
  ATP1A3 (122912004): sodium/potassium-transporting ATPase subunit alpha-3 [K01539; EC 7.2.2.13]
  122918068: sodium/potassium-transporting ATPase subunit alpha-4 [K01539; EC 7.2.2.13]
  ATP1A2 (122918344): sodium/potassium-transporting ATPase subunit alpha-2 [K01539; EC 7.2.2.13]
  ATP1B4 (122896991): sodium/potassium-transporting ATPase subunit beta [K01540]
  ATP1B2 (122906717): sodium/potassium-transporting ATPase subunit beta [K01540]
  ATP1B3 (122908556): sodium/potassium-transporting ATPase subunit beta [K01540]
  ATP1B1 (122918463): sodium/potassium-transporting ATPase subunit beta [K01540]
  KCNE3 (122912587): potassium voltage-gated channel Isk-related subfamily E member 3 [K04897]
  KCNK5 (122907629): potassium channel subfamily K member 5 [K04916]
  KCNQ1 (122913252): potassium voltage-gated channel subfamily KQT member 1 isoform X1 [K04926]
  KCNN4 (122911981): potassium intermediate/small conductance calcium-activated channel subfamily N member 4 [K04945]
  KCNJ13 (122902426): potassium inwardly-rectifying channel subfamily J member 13 [K05006]
  SLC6A19 (122896267): sodium-dependent neutral amino acid transporter B(0)AT1 [K05334]
  SLC1A1 (122917745): excitatory amino acid transporter 3 [K05612]
  SLC1A5 (122911911): neutral amino acid transporter B(0) [K05616]
  SLC8A3 (122893739): sodium/calcium exchanger 3 isoform X1 [K05849]
  SLC8A2 (122911896): sodium/calcium exchanger 2 [K05849]
  SLC8A1 (122915128): sodium/calcium exchanger 1 isoform X1 [K05849]
  122912974: pepsin A [K06002; EC 3.4.23.1]
  122912976: pepsin F-like [K06002; EC 3.4.23.1]
  COL1A2 (122904829): collagen alpha-2(I) chain [K06236]
  COL1A1 (122906585): collagen alpha-1(I) chain [K06236]
  122897668: collagen type IV alpha [K06237]
  COL4A5 (122897670): collagen alpha-5(IV) chain isoform X1 [K06237]
  COL4A4 (122902371): collagen alpha-4(IV) chain isoform X1 [K06237]
  COL4A3 (122902372): collagen alpha-3(IV) chain [K06237]
  COL4A2 (122907241): collagen alpha-2(IV) chain [K06237]
  COL4A1 (122907242): collagen alpha-1(IV) chain [K06237]
  COL6A3 (122902449): collagen alpha-3(VI) chain isoform X1 [K06238]
  COL6A2 (122908220): collagen alpha-2(VI) chain isoform X1 [K06238]
  COL6A1 (122908221): collagen alpha-1(VI) chain [K06238]
  COL6A5 (122908954): collagen alpha-5(VI) chain isoform X1 [K06238]
  COL6A6 (122908955): collagen alpha-6(VI) chain [K06238]
  122910132: collagen type VI alpha [K06238]
  SLC3A2 (122913028): 4F2 cell-surface antigen heavy chain [K06519]
  COL18A1 (122908226): collagen type XVIII alpha [K06823]
  COL17A1 (122901091): collagen type XVII alpha [K07603]
  COL9A2 (122899811): collagen alpha-2(IX) chain [K08131]
  COL9A1 (122909583): collagen alpha-1(IX) chain [K08131]
  COL9A3 (122915847): collagen alpha-3(IX) chain [K08131]
  COL12A1 (122909968): collagen type XII alpha [K08132]
  COL14A1 (122904338): collagen type XIV alpha [K08133]
  COL15A1 (122917416): collagen type XV alpha [K08135]
  SLC16A10 (122903542): monocarboxylate transporter 10 [K08187]
  MEP1B (122902946): meprin A subunit beta [K08606; EC 3.4.24.63]
  CPA1 (122905069): carboxypeptidase A1 [K08779; EC 3.4.17.1]
  CPA3 (122908586): mast cell carboxypeptidase A isoform X1 [K08780; EC 3.4.17.1]
  CTRL (122911323): chymotrypsin-like protease [K09632; EC 3.4.21.-]
  ACE2 (122897655): angiotensin-converting enzyme 2 [K09708; EC 3.4.17.23]
  SLC9A3 (122896326): sodium/hydrogen exchanger 3 isoform X1 [K12040]
  SLC7A8 (122894350): large neutral amino acids transporter small subunit 2 isoform X1 [K13781]
  SLC7A7 (122893173): Y+L amino acid transporter 1 [K13867]
  SLC7A9 (122911505): B(0,+)-type amino acid transporter 1 [K13868]
  122915809: b(0,+)-type amino acid transporter 1-like [K13868]
  SLC15A1 (122907204): solute carrier family 15 member 1 [K14206]
  SLC38A2 (122891429): sodium-coupled neutral amino acid transporter 2 isoform X1 [K14207]
  XPNPEP2 (122897189): xaa-Pro aminopeptidase 2 [K14208; EC 3.4.11.9]
  SLC36A1 (122893815): proton-coupled amino acid transporter 1 [K14209]
  SLC36A2 (122893822): proton-coupled amino acid transporter 2 [K14209]
  SLC36A3 (122902101): proton-coupled amino acid transporter 3 [K14209]
  SLC36A4 (122912492): proton-coupled amino acid transporter 4 isoform X1 [K14209]
  SLC3A1 (122916355): neutral and basic amino acid transport protein rBAT [K14210]
  ELN (122895650): elastin [K14211]
  COL13A1 (122900749): collagen type XIII alpha [K16617]
  COL7A1 (122909453): collagen type VII alpha [K16628]
  COL21A1 (122909252): collagen type XXI alpha [K16629]
  COL22A1 (122905510): collagen type XXII alpha [K16630]
  COL10A1 (122903356): collagen type X alpha [K19479]
  COL2A1 (122891855): collagen alpha-1(II) chain [K19719]
  COL3A1 (122902104): collagen type III alpha [K19720]
  COL24A1 (122900152): collagen type V/XI/XXIV/XXVII, alpha [K19721]
  COL11A1 (122900256): collagen type V/XI/XXIV/XXVII, alpha [K19721]
  COL5A2 (122902106): collagen type V/XI/XXIV/XXVII, alpha [K19721]
  COL5A3 (122909751): collagen type V/XI/XXIV/XXVII, alpha [K19721]
  COL11A2 (122910820): collagen type V/XI/XXIV/XXVII, alpha [K19721]
  COL5A1 (122917104): collagen type V/XI/XXIV/XXVII, alpha [K19721]
  COL27A1 (122917323): collagen type V/XI/XXIV/XXVII, alpha [K19721]
  COL8A2 (122898659): collagen type VIII alpha [K23455]
  COL8A1 (122908435): collagen type VIII alpha [K23455]
  COL28A1 (122904850): collagen type XXVIII alpha [K23619]
  COL16A1 (122899682): collagen type XVI alpha [K24339]
  COL19A1 (122909576): collagen type XIX alpha [K24340]
  COL23A1 (122915956): collagen type XXIII alpha [K24355]
  COL25A1 (122889274): collagen type XXV alpha [K24356]
  COL20A1 (122915845): collagen type XX alpha [K24357]
  COL26A1 (122895462): collagen type XXVI alpha (EMI domain-containing protein 2) [K24358]
